Organism: Aquila chrysaetos chrysaetos. Proteins placed by automatic annotation (unreviewed entries).

Member: cholesterol 7-desaturase (EC 1.14.19.21). Genes: LOC115335319 (A0A663ESG5)
  cholesterol + NADPH + O2 + H(+) = 7-dehydrocholesterol + NADP(+) + 2 H2O [RHEA:45024]
  cholesterol + NADH + O2 + H(+) = 7-dehydrocholesterol + NAD(+) + 2 H2O [RHEA:51644]

Pathway: dafachronic acid biosynthesis (steroid hormone biosynthesis) in Aquila chrysaetos chrysaetos.
